L-leucine biosynthesis in Flavobacterium caseinilyticum

Class: Amino-acid biosynthesis. Proteins placed by automatic annotation (unreviewed entries).

Sub-pathway: L-leucine from 3-methyl-2-oxobutanoate
Step 2 of 4: 3-isopropylmalate dehydratase (EC 4.2.1.33). Genes: leuD (E0F89_09325, A0A4R5ATT2), leuC (E0F89_09320, A0A4R5AWA5)
  (2R,3S)-3-isopropylmalate = (2S)-2-isopropylmalate [RHEA:32287]
Step 3 of 4: 3-isopropylmalate dehydrogenase (EC 1.1.1.85). Genes: leuB (E0F89_13345, A0A4R5ASH7)
  (2R,3S)-3-isopropylmalate + NAD(+) = 4-methyl-2-oxopentanoate + CO2 + NADH [RHEA:32271]
